A KEGG organism pathway
Organism: Qipengyuania xiapuensis (Prokaryotes > Bacteria > Alphaproteobacteria > Qipengyuania)
Derived from the reference map by orthology, which does not show that the pathway is active here.
Only part of this genome's gene assignments is listed here.

[Reactions]
  L-Tyrosine => L-Tyrosyl-tRNA(Tyr). ATP + L-Tyrosine + tRNA(Tyr) <=> AMP + Diphosphate + L-Tyrosyl-tRNA(Tyr) (R02918, EC 6.1.1.1). Catalysed by tyrosyl-tRNA synthetase: tyrS (K3162_01745).
  L-Alanine => L-Alanyl-tRNA. ATP + L-Alanine + tRNA(Ala) <=> AMP + Diphosphate + L-Alanyl-tRNA (R03038, EC 6.1.1.7). Catalysed by alanyl-tRNA synthetase: alaS (K3162_02290).
  L-Arginine => L-Arginyl-tRNA(Arg). ATP + L-Arginine + tRNA(Arg) <=> AMP + Diphosphate + L-Arginyl-tRNA(Arg) (R03646, EC 6.1.1.19). Catalysed by arginyl-tRNA synthetase: argS (K3162_11440).
  L-Asparaginyl-tRNA(Asn) => L-Aspartyl-tRNA(Asn). L-Asparaginyl-tRNA(Asn) + L-Glutamate + Orthophosphate + ADP <=> L-Aspartyl-tRNA(Asn) + L-Glutamine + ATP + H2O (R04212, EC 6.3.5.6). Catalysed by aspartyl-tRNA(Asn)/glutamyl-tRNA(Gln) amidotransferase subunit A: gatA (K3162_05625); aspartyl-tRNA(Asn)/glutamyl-tRNA(Gln) amidotransferase subunit B: gatB (K3162_05615); aspartyl-tRNA(Asn)/glutamyl-tRNA(Gln) amidotransferase subunit C: gatC (K3162_05630).
  L-Cysteine => L-Cysteinyl-tRNA(Cys). ATP + L-Cysteine + tRNA(Cys) <=> AMP + Diphosphate + L-Cysteinyl-tRNA(Cys) (R03650, EC 6.1.1.16). Catalysed by cysteinyl-tRNA synthetase: cysS (K3162_12335).
  Glutaminyl-tRNA => L-Glutamyl-tRNA(Gln). Glutaminyl-tRNA + L-Glutamate + Orthophosphate + ADP <=> L-Glutamyl-tRNA(Gln) + L-Glutamine + ATP + H2O (R03905, EC 6.3.5.7). Catalysed by aspartyl-tRNA(Asn)/glutamyl-tRNA(Gln) amidotransferase subunit A: gatA; aspartyl-tRNA(Asn)/glutamyl-tRNA(Gln) amidotransferase subunit B: gatB; aspartyl-tRNA(Asn)/glutamyl-tRNA(Gln) amidotransferase subunit C: gatC.
  Glycine => Glycyl-tRNA(Gly). ATP + Glycine + tRNA(Gly) <=> AMP + Diphosphate + Glycyl-tRNA(Gly) (R03654, EC 6.1.1.14). Catalysed by glycyl-tRNA synthetase beta chain: glyS (K3162_01800).
  L-Histidine => L-Histidyl-tRNA(His). ATP + L-Histidine + tRNA(His) <=> AMP + Diphosphate + L-Histidyl-tRNA(His) (R03655, EC 6.1.1.21). Catalysed by histidyl-tRNA synthetase: hisS (K3162_09505).
  L-Isoleucine => L-Isoleucyl-tRNA(Ile). ATP + L-Isoleucine + tRNA(Ile) <=> AMP + Diphosphate + L-Isoleucyl-tRNA(Ile) (R03656, EC 6.1.1.5). Catalysed by isoleucyl-tRNA synthetase: ileS (K3162_08795).
  L-Leucine => L-Leucyl-tRNA. ATP + L-Leucine + tRNA(Leu) <=> AMP + Diphosphate + L-Leucyl-tRNA (R03657, EC 6.1.1.4). Catalysed by leucyl-tRNA synthetase: leuS (K3162_07660).
  L-Lysine => L-Lysyl-tRNA. ATP + L-Lysine + tRNA(Lys) <=> AMP + Diphosphate + L-Lysyl-tRNA (R03658, EC 6.1.1.6). Catalysed by lysyl-tRNA synthetase, class I: K3162_03985.
  L-Methionine => L-Methionyl-tRNA. ATP + L-Methionine + tRNA(Met) <=> AMP + Diphosphate + L-Methionyl-tRNA (R03659, EC 6.1.1.10). Catalysed by methionyl-tRNA synthetase: metG (K3162_01465).
  L-Methionyl-tRNA + 10-Formyltetrahydrofolate <=> Tetrahydrofolate + N-Formylmethionyl-tRNA (R03940, EC 2.1.2.9). Catalysed by methionyl-tRNA formyltransferase: fmt (K3162_04865).
  L-Phenylalanine => L-Phenylalanyl-tRNA(Phe). ATP + L-Phenylalanine + tRNA(Phe) <=> AMP + Diphosphate + L-Phenylalanyl-tRNA(Phe) (R03660, EC 6.1.1.20). Catalysed by phenylalanyl-tRNA synthetase alpha chain: pheS (K3162_09065); phenylalanyl-tRNA synthetase beta chain: pheT (K3162_09070).
  L-Proline => L-Prolyl-tRNA(Pro). ATP + L-Proline + tRNA(Pro) <=> AMP + Diphosphate + L-Prolyl-tRNA(Pro) (R03661, EC 6.1.1.15). Catalysed by prolyl-tRNA synthetase: proS (K3162_01555).
  L-Serine => L-Seryl-tRNA(Ser). ATP + L-Serine + tRNA(Ser) <=> AMP + Diphosphate + L-Seryl-tRNA(Ser) (R03662, EC 6.1.1.11). Catalysed by seryl-tRNA synthetase: serS (K3162_11095).
  L-Threonine => L-Threonyl-tRNA(Thr). ATP + L-Threonine + tRNA(Thr) <=> AMP + Diphosphate + L-Threonyl-tRNA(Thr) (R03663, EC 6.1.1.3). Catalysed by threonyl-tRNA synthetase: thrS (K3162_07770).
  L-Tryptophan => L-Tryptophanyl-tRNA(Trp). ATP + L-Tryptophan + tRNA(Trp) <=> AMP + Diphosphate + L-Tryptophanyl-tRNA(Trp) (R03664, EC 6.1.1.2). Catalysed by tryptophanyl-tRNA synthetase: trpS (K3162_09825).
  L-Aspartate => L-Aspartyl-tRNA(Asp). tRNA(Asp) + L-Aspartate + ATP <=> L-Aspartyl-tRNA(Asp) + Diphosphate + AMP (R05577, EC 6.1.1.12). Catalysed by aspartyl-tRNA synthetase: aspS (K3162_03455).
  L-Glutamate => L-Glutamyl-tRNA(Glu). tRNA(Glu) + L-Glutamate + ATP <=> L-Glutamyl-tRNA(Glu) + Diphosphate + AMP (R05578, EC 6.1.1.17). Catalysed by glutamyl-tRNA synthetase: gltX (K3162_01175), gltX (K3162_09795).
  L-Serine => L-Seryl-tRNA(Sec). ATP + L-Serine + tRNA(Sec) <=> AMP + Diphosphate + L-Seryl-tRNA(Sec) (R08218, EC 6.1.1.11). Catalysed by seryl-tRNA synthetase: serS.

The pathway described above: Aminoacyl-tRNA biosynthesis - Qipengyuania xiapuensis
KEGG pathway qxi00970
Class: Genetic Information Processing > Translation
